Organism: Candidatus Desulfofervidus auxilii. Proteins placed by automatic annotation (unreviewed entries).

Sub-pathway: glycine from L-serine
Step 1 of 1: glycine hydroxymethyltransferase (EC 2.1.2.1). Genes: glyA (HS1_000512, A0A7U4QJ56)
  (6R)-5,10-methylene-5,6,7,8-tetrahydrofolate + glycine + H2O = (6S)-5,6,7,8-tetrahydrofolate + L-serine [RHEA:15481]

Pathway: glycine biosynthesis (amino-acid biosynthesis) in Candidatus Desulfofervidus auxilii.
